Phospholipid biosynthesis in Candidatus Mikella endobia

Genome GCF_900048045.1 (Gammaproteobacteria); 1 of 8 orthologous groups present.

- Cls, Phosphatidylserine/phosphatidylglycerophosphate/cardiolipin synthase (COG1502; EC 2.7.8.8): A4A67_RS00670 (WP_067569231.1, 489 aa)
  a CDP-1,2-diacyl-sn-glycerol + L-serine = a 1,2-diacyl-sn-glycero-3-phospho-L-serine + CMP + H(+)
Not found in this genome: PlsB (COG2937), PlsC (COG0204), CdsA (COG0575), Psd (COG0688), PgsA (COG0558), PgpA (COG1267), PgpB (COG0671)
